# Protein degradation > ER-associated protein degradation (ERAD) machinery > Doa10 ubiquitin ligase component

Organism: Chondrus crispus
Source: MapMan bin assignment (Mercator4 X4, Ensembl Plants 39)

Genes assigned to this bin (1):
- CHC_T00004399001 (hypothetical protein)

Identifier: 19.1.2
Parent bin: Protein degradation > ER-associated protein degradation (ERAD) machinery
